Organism: Thioflavicoccus mobilis 8321. Proteins placed by automatic annotation (unreviewed entries).

Sub-pathway: UDP-N-acetyl-alpha-D-glucosamine from N-acetyl-alpha-D-glucosamine 1-phosphate
Step 1 of 1: UDP-N-acetylglucosamine diphosphorylase (EC 2.7.7.23); glucosamine-1-phosphate N-acetyltransferase (EC 2.3.1.157). Genes: glmU (Thimo_1173, L0GTA2)
  N-acetyl-alpha-D-glucosamine 1-phosphate + UTP + H(+) = UDP-N-acetyl-alpha-D-glucosamine + diphosphate [RHEA:13509]
  alpha-D-glucosamine 1-phosphate + acetyl-CoA = N-acetyl-alpha-D-glucosamine 1-phosphate + CoA + H(+) [RHEA:13725]

Pathway: UDP-N-acetyl-alpha-D-glucosamine biosynthesis (nucleotide-sugar biosynthesis) in Thioflavicoccus mobilis 8321.
